MapMan bin: Phytohormone action > ethylene > biosynthesis
Species: Triticum aestivum
Database: MapMan bin assignment (PLAZA 5.0)
Identifier: 11.5.1
Parent bin: Phytohormone action > ethylene
Child terms with annotated genes: Phytohormone action > ethylene > biosynthesis > 1-aminocyclopropane-1-carboxylate (ACC) synthase (9); Phytohormone action > ethylene > biosynthesis > 1-aminocyclopropane-1-carboxylate (ACC) oxidase (31); Phytohormone action > ethylene > biosynthesis > regulatory substrate adaptor of CUL3-BTB E3 ubiquitin ligase (ETO) (6)

Phytohormone action > ethylene > biosynthesis > 1-aminocyclopropane-1-carboxylate (ACC) synthase (9):
- LOC123074124 (1-aminocyclopropane-1-carboxylate synthase 7)
- LOC123099519 (1-aminocyclopropane-1-carboxylate synthase 1)
- LOC123046237 (1-aminocyclopropane-1-carboxylate synthase)
- LOC123057967 (1-aminocyclopropane-1-carboxylate synthase 7)
- LOC123064987 (1-aminocyclopropane-1-carboxylate synthase 7)
- LOC123094397 (1-aminocyclopropane-1-carboxylate synthase 1)
- LOC123082324 (1-aminocyclopropane-1-carboxylate synthase 1)
- LOC123189996 (1-aminocyclopropane-1-carboxylate synthase)
- LOC543237 (1-aminocyclopropane-1-carboxylate synthase)

Phytohormone action > ethylene > biosynthesis > 1-aminocyclopropane-1-carboxylate (ACC) oxidase (31):
- LOC123082206 (1-aminocyclopropane-1-carboxylate oxidase)
- LOC123099646 (1-aminocyclopropane-1-carboxylate oxidase)
- LOC123103933 (1-aminocyclopropane-1-carboxylate oxidase 1)
- LOC123103934 (1-aminocyclopropane-1-carboxylate oxidase 1)
- LOC123112162 (1-aminocyclopropane-1-carboxylate oxidase 1)
- LOC123112163 (1-aminocyclopropane-1-carboxylate oxidase 1)
- LOC123112607 (1-aminocyclopropane-1-carboxylate oxidase)
- LOC123112615 (1-aminocyclopropane-1-carboxylate oxidase)
- LOC123121702 (1-aminocyclopropane-1-carboxylate oxidase 1)
- LOC123121703 (1-aminocyclopropane-1-carboxylate oxidase 1)
- LOC123128527 (1-aminocyclopropane-1-carboxylate oxidase 1)
- LOC123128530 (1-aminocyclopropane-1-carboxylate oxidase 3)
- LOC123128531 (1-aminocyclopropane-1-carboxylate oxidase 3)
- LOC123131506 (1-aminocyclopropane-1-carboxylate oxidase-like)
- LOC123134621 (1-aminocyclopropane-1-carboxylate oxidase 3)
- LOC123138394 (1-aminocyclopropane-1-carboxylate oxidase 1)
- LOC123138395 (1-aminocyclopropane-1-carboxylate oxidase 1)
- LOC123138396 (1-aminocyclopropane-1-carboxylate oxidase 1)
- LOC123138397 (1-aminocyclopropane-1-carboxylate oxidase 1)
- LOC123145647 (1-aminocyclopropane-1-carboxylate oxidase 1)
- LOC123145648 (1-aminocyclopropane-1-carboxylate oxidase 1)
- LOC123145650 (1-aminocyclopropane-1-carboxylate oxidase 1)
- LOC123148051 (1-aminocyclopropane-1-carboxylate oxidase 1)
- LOC123158434 (1-aminocyclopropane-1-carboxylate oxidase 1)
- LOC123163108 (1-aminocyclopropane-1-carboxylate oxidase 1)
- LOC123166803 (1-aminocyclopropane-1-carboxylate oxidase 1-like)
- LOC123170011 (1-aminocyclopropane-1-carboxylate oxidase 1)
- LOC123180499 (1-aminocyclopropane-1-carboxylate oxidase)
- LOC123180500 (1-aminocyclopropane-1-carboxylate oxidase)
- LOC123191167 (1-aminocyclopropane-1-carboxylate oxidase)
- LOC123191186 (1-aminocyclopropane-1-carboxylate oxidase)

Phytohormone action > ethylene > biosynthesis > regulatory substrate adaptor of CUL3-BTB E3 ubiquitin ligase (ETO) (6):
- LOC123092439 (ethylene-overproduction protein 1)
- LOC123085592 (ethylene-overproduction protein 1)
- LOC123055215 (ETO1-like protein 1)
- LOC123191052 (ETO1-like protein 1)
- LOC123097760 (ethylene-overproduction protein 1)
- LOC123047414 (ETO1-like protein 1)
